Pentose phosphate pathway - Microbulbifer agarilyticus
KEGG pathway maga00030
Organism: Microbulbifer agarilyticus (Prokaryotes > Bacteria > other Gammaproteobacteria > Microbulbifer)
The steps and any description are KEGG's general ones. This genome's genes are matched to them by orthology.
Only part of this genome's gene assignments is listed here.
Class: Metabolism > Carbohydrate metabolism

[Pentose phosphate pathway (Pentose phosphate cycle) (module M00004, complete in this genome)]
1) beta-D-Glucose 6-phosphate => D-Glucono-1,5-lactone 6-phosphate. beta-D-Glucose 6-phosphate + NADP+ <=> D-Glucono-1,5-lactone 6-phosphate + NADPH + H+ (R02736, EC 1.1.1.363, 1.1.1.49). Catalysed by glucose-6-phosphate 1-dehydrogenase: Mag101_04465. Alternatively: beta-D-Glucose 6-phosphate + NAD+ <=> D-Glucono-1,5-lactone 6-phosphate + NADH + H+ (R10907, EC 1.1.1.363). Catalysed by glucose-6-phosphate 1-dehydrogenase: Mag101_04465.
2) D-Glucono-1,5-lactone 6-phosphate => 6-Phospho-D-gluconate. D-Glucono-1,5-lactone 6-phosphate + H2O <=> 6-Phospho-D-gluconate (R02035, EC 3.1.1.31). Catalysed by 6-phosphogluconolactonase: Mag101_04470.
3) 6-Phospho-D-gluconate => D-Ribulose 5-phosphate. 6-Phospho-D-gluconate + NADP+ <=> D-Ribulose 5-phosphate + CO2 + NADPH + H+ (R01528, EC 1.1.1.44). Catalysed by 6-phosphogluconate dehydrogenase: Mag101_10430. Alternatively: 6-Phospho-D-gluconate + NAD+ <=> D-Ribulose 5-phosphate + CO2 + NADH + H+ (R10221, EC 1.1.1.343). Catalysed by 6-phosphogluconate dehydrogenase: Mag101_10430.
4) D-Ribulose 5-phosphate <=> D-Xylulose 5-phosphate (R01529, EC 5.1.3.1). Catalysed by ribulose-phosphate 3-epimerase: Mag101_02110.
5) From the product of step 3: D-Ribulose 5-phosphate <=> D-Ribose 5-phosphate. D-Ribose 5-phosphate <=> D-Ribulose 5-phosphate (R01056, EC 5.3.1.6). Catalysed by ribose 5-phosphate isomerase A: Mag101_02340.
6) D-Ribose 5-phosphate + D-Xylulose 5-phosphate <=> Sedoheptulose 7-phosphate + D-Glyceraldehyde 3-phosphate. Sedoheptulose 7-phosphate + D-Glyceraldehyde 3-phosphate <=> D-Ribose 5-phosphate + D-Xylulose 5-phosphate (R01641, EC 2.2.1.1). Catalysed by transketolase: Mag101_15955.
7) Sedoheptulose 7-phosphate + D-Glyceraldehyde 3-phosphate <=> D-Erythrose 4-phosphate + D-Fructose 6-phosphate (R08575, EC 2.2.1.2). Catalysed by transaldolase: Mag101_00805, Mag101_04185.
8) D-Erythrose 4-phosphate + D-Xylulose 5-phosphate <=> D-Fructose 6-phosphate + D-Glyceraldehyde 3-phosphate. D-Fructose 6-phosphate + D-Glyceraldehyde 3-phosphate <=> D-Erythrose 4-phosphate + D-Xylulose 5-phosphate (R01067, EC 2.2.1.1). Catalysed by transketolase: Mag101_15955.
9) D-Fructose 6-phosphate <=> alpha-D-Glucose 6-phosphate. alpha-D-Glucose 6-phosphate <=> D-Fructose 6-phosphate (R13199, EC 5.3.1.9). Catalysed by glucose-6-phosphate isomerase: Mag101_04455, Mag101_12815.
10) alpha-D-Glucose 6-phosphate <=> beta-D-Glucose 6-phosphate (R02739, EC 5.3.1.9). Catalysed by glucose-6-phosphate isomerase: Mag101_04455, Mag101_12815.

[Entner-Doudoroff pathway, glucose-6P => glyceraldehyde-3P + pyruvate (module M00008, complete in this genome)]
1) beta-D-Glucose 6-phosphate => D-Glucono-1,5-lactone 6-phosphate. Reaction R02736 (Mag101_04465), as in step 1 of module M00004.
2) D-Glucono-1,5-lactone 6-phosphate => 6-Phospho-D-gluconate. Reaction R02035 (Mag101_04470), as in step 2 of module M00004.
3) 6-Phospho-D-gluconate => 2-Dehydro-3-deoxy-6-phospho-D-gluconate. 6-Phospho-D-gluconate <=> 2-Dehydro-3-deoxy-6-phospho-D-gluconate + H2O (R02036, EC 4.2.1.12). Catalysed by phosphogluconate dehydratase: Mag101_04460.
4) 2-Dehydro-3-deoxy-6-phospho-D-gluconate <=> D-Glyceraldehyde 3-phosphate + Pyruvate (R05605, EC 4.1.2.14). Catalysed by 2-dehydro-3-deoxyphosphogluconate aldolase / (4S)-4-hydroxy-2-oxoglutarate aldolase: Mag101_04475.

[Formaldehyde assimilation, ribulose monophosphate pathway (module M00345, partly present)]
1) D-Ribulose 5-phosphate + Formaldehyde <=> D-arabino-Hex-3-ulose 6-phosphate. Reaction R05338.
2) D-arabino-Hex-3-ulose 6-phosphate <=> D-Fructose 6-phosphate. Reaction R05339.
3) D-Fructose 6-phosphate => D-Fructose 1,6-bisphosphate. ATP + D-Fructose 6-phosphate <=> ADP + D-Fructose 1,6-bisphosphate (R00756, EC 2.7.1.11). Catalysed by ATP-dependent phosphofructokinase / diphosphate-dependent phosphofructokinase: Mag101_13540.
4) D-Fructose 1,6-bisphosphate <=> D-Glyceraldehyde 3-phosphate. D-Fructose 1,6-bisphosphate <=> Glycerone phosphate + D-Glyceraldehyde 3-phosphate (R01068, EC 4.1.2.13). Catalysed by fructose-bisphosphate aldolase, class II: Mag101_15855.

[Further reactions]
  D-Ribose 5-phosphate <=> 5-Phospho-alpha-D-ribose 1-diphosphate. ATP + D-Ribose 5-phosphate <=> AMP + 5-Phospho-alpha-D-ribose 1-diphosphate (R01049, EC 2.7.6.1). Catalysed by ribose-phosphate pyrophosphokinase: Mag101_04550.
  2-Dehydro-3-deoxy-D-gluconate => 2-Dehydro-3-deoxy-6-phospho-D-gluconate. ATP + 2-Dehydro-3-deoxy-D-gluconate <=> ADP + 2-Dehydro-3-deoxy-6-phospho-D-gluconate (R01541, EC 2.7.1.45). Catalysed by 2-dehydro-3-deoxygluconokinase: Mag101_00400, Mag101_05860.
  D-Fructose 6-phosphate <=> D-Fructose 1,6-bisphosphate. Diphosphate + D-Fructose 6-phosphate <=> Orthophosphate + D-Fructose 1,6-bisphosphate (R00764, EC 2.7.1.90). Catalysed by ATP-dependent phosphofructokinase / diphosphate-dependent phosphofructokinase: Mag101_13540.
  alpha-D-Glucose 6-phosphate <=> beta-D-Fructose 6-phosphate (R02740, EC 5.3.1.9). Catalysed by glucose-6-phosphate isomerase: Mag101_04455, Mag101_12815.
  D-Glycerate => 2-Phospho-D-glycerate. D-Glycerate + ATP <=> 2-Phospho-D-glycerate + ADP (R08572, EC 2.7.1.165). Catalysed by glycerate 2-kinase: Mag101_03890.
  D-Glucose => D-Glucono-1,5-lactone. D-Glucose + Quinone <=> D-Glucono-1,5-lactone + Hydroquinone (R00305, EC 1.1.5.9). Catalysed by glucose dehydrogenase: Mag101_17590.
  alpha-D-Ribose 1-phosphate <=> D-Ribose 5-phosphate (R01057, EC 5.4.2.2). Catalysed by phosphomannomutase / phosphoglucomutase: Mag101_17220.

[Modules complete in this genome]
  Pentose phosphate pathway (Pentose phosphate cycle) (M00004)
  PRPP biosynthesis, ribose-5P => PRPP (M00005)
  Pentose phosphate pathway, oxidative phase, glucose-6P => ribulose-5P (M00006)
  Pentose phosphate pathway, non-oxidative phase, fructose-6P => ribose-5P (M00007)
  Entner-Doudoroff pathway, glucose-6P => glyceraldehyde-3P + pyruvate (M00008)
